UDP-N-acetyl-alpha-D-glucosamine biosynthesis in Romboutsia lituseburensis DSM 797

Class: Nucleotide-sugar biosynthesis. Proteins placed by automatic annotation (unreviewed entries).

Sub-pathway: UDP-N-acetyl-alpha-D-glucosamine from N-acetyl-alpha-D-glucosamine 1-phosphate
Step 1 of 1: UDP-N-acetylglucosamine diphosphorylase (EC 2.7.7.23); glucosamine-1-phosphate N-acetyltransferase (EC 2.3.1.157). Genes: glmU (SAMN04515677_11328, A0A1G9TNN3)
  N-acetyl-alpha-D-glucosamine 1-phosphate + UTP + H(+) = UDP-N-acetyl-alpha-D-glucosamine + diphosphate [RHEA:13509]
  alpha-D-glucosamine 1-phosphate + acetyl-CoA = N-acetyl-alpha-D-glucosamine 1-phosphate + CoA + H(+) [RHEA:13725]
